Synthesis of dolichyl-phosphate

Organism: Rattus norvegicus
Source: Reactome R-RNO-446199; GO: dolichyl monophosphate biosynthetic process (GO:0043048)

Inferred computationally, by protein orthology, from the curated human pathway; names of forms and residue numbers follow that pathway's proteins.

Part of: Synthesis of substrates in N-glycan biosythesis

PMID: 21384228

Steps, following the curated links (steps without a link are placed after those that make their inputs):

1. DHRSX oxidizes polyprenol to polyprenal
Reaction: pPNOL [cytoplasmic side of endoplasmic reticulum membrane] + NAD [cytosol] → pNAL [cytoplasmic side of endoplasmic reticulum membrane] + H+ [cytosol] + NADH [cytosol]
Catalysed by: DHRSX [endoplasmic reticulum membrane], polyprenol dehydrogenase (NAD+) activity
Where:
  pPNOL = ditrans,polycis-polyprenol
  pNAL = di-trans,poly-cis-polyprenal
PMID: 38821050
Next: step 2

2. SRD5A3 reduces polyprenal to dolichal
Reaction: pNAL [cytoplasmic side of endoplasmic reticulum membrane] + NADPH [cytosol] + H+ [cytosol] → NADP+ [cytosol] + DCHAL [cytoplasmic side of endoplasmic reticulum membrane]
Catalysed by: SRD5A3 [endoplasmic reticulum membrane], polyprenal reductase activity (EC 1.3.1.94)
Where:
  DCHAL = di-trans,poly-cis-dolichal
PMID: 20637498, 22240719, 20700148, 38821050
Next: step 3

3. DHRSX reduces dolichal to dolichol
Reaction: NADPH [cytosol] + DCHAL [cytoplasmic side of endoplasmic reticulum membrane] + H+ [cytosol] → NADP+ [cytosol] + DCHOL [cytoplasmic side of endoplasmic reticulum membrane]
Catalysed by: DHRSX [endoplasmic reticulum membrane], alcohol dehydrogenase (NADP+) activity (EC 1.1.1.2)
Where:
  DCHOL = dolichol
PMID: 38821050
Next: step 4

4. DOLK phosphorylates DCHOL to DOLP
Reaction: CTP [cytosol] + DCHOL [cytoplasmic side of endoplasmic reticulum membrane] → CDP [cytosol] + DOLP [cytoplasmic side of endoplasmic reticulum membrane] + H+ [cytosol]
Catalysed by: DOLK [endoplasmic reticulum membrane], dolichol kinase activity (EC 2.7.1.108)
Where:
  DOLP = dolichyl phosphate(2-)
PMID: 12213788, 17273964
Leads on, in another pathway, to: Addition of N-acetyl-D-glucosamine to Dolichyl phosphate (in Biosynthesis of the N-glycan precursor (dolichol lipid-linked oligosaccharide, LLO) and transfer to a nascent protein)

5. MVD decarboxylates MVA5PP to IPPP
Reaction: MVA5PP + ATP → IPPP + ADP + Pi
Location: cytosol
Catalysed by: MVD dimer, diphosphomevalonate decarboxylase activity (EC 4.1.1.33)
Where:
  MVA5PP = (R)-5-diphosphonatomevalonate(4-)
  IPPP = isopentenyl diphosphate(3-)
  MVD dimer = complex of 2 MVD
PMID: 8626466
Follows, from another pathway: Mevalonate-5-phosphate is further phosphorylated (in Lanosterol biosynthesis)
Next: step 6
Leads on, in another pathway, to: GGPS1 hexamer transfers IPPP to GPP (in Lanosterol biosynthesis); GGPS1 hexamer transfers IPPP to DMAPP (in Lanosterol biosynthesis); FDPS dimer transfers IPPP to DMAPP (in Lanosterol biosynthesis); FDPS dimer transfers IPPP to GPP (in Lanosterol biosynthesis); isopentenyl diphosphate => dimethylallyl diphosphate (in Lanosterol biosynthesis)

6. DHDDS:NUS1 elongates E,E-FPP with (n)IPPP to form pPPP
Reaction: 20 IPPP [cytosol] + E,E-FPP [cytosol] → 20 PPi [cytosol] + pPPP [cytoplasmic side of endoplasmic reticulum membrane]
Catalysed by: DHDDS:NUS1 [endoplasmic reticulum membrane], transferase activity, transferring alkyl or aryl (other than methyl) groups (EC 2.5, 2.5.1)
Where:
  E,E-FPP = 2-trans,6-trans-farnesyl diphosphate(3-)
  pPPP = ditrans,polycis-polyprenyl diphosphate(3-)
  DHDDS:NUS1 = complex of DHDDS, NUS1
PMID: 14652022, 21295283, 21572394, 7374371

7. DOLPP1 dephosphorylates DOLDP to DOLP
Reaction: DOLDP [cytoplasmic side of endoplasmic reticulum membrane] + H2O [cytosol] → DOLP [cytoplasmic side of endoplasmic reticulum membrane] + H+ [cytosol] + Pi [cytosol]
Catalysed by: DOLPP1 [endoplasmic reticulum membrane], dolichyldiphosphatase activity (EC 3.6.1.43)
Where:
  DOLDP = dolichyl diphosphate(3-)
PMID: 6243292
Leads on, in another pathway, to: Addition of N-acetyl-D-glucosamine to Dolichyl phosphate (in Biosynthesis of the N-glycan precursor (dolichol lipid-linked oligosaccharide, LLO) and transfer to a nascent protein)

Participating genes (7): Dhdds, Dhrsx, Dolk, Dolpp1, Mvd, Nus1, Srd5a3